Organism: Bradyrhizobium centrolobii. Proteins placed by automatic annotation (unreviewed entries).

Member: L-erythrulose-1-phosphate isomerase (EC 5.3.1.33). Genes: tpiA (AYJ54_27155, A0A176YDT8)
  L-erythrulose 1-phosphate = D-erythrulose 4-phosphate [RHEA:49588]

Pathway: erythritol degradation (carbohydrate metabolism) in Bradyrhizobium centrolobii.
